Organism: Platysteira castanea. Proteins placed by automatic annotation (unreviewed entries).

Sub-pathway: L-homocysteine from S-adenosyl-L-homocysteine
Step 1 of 1: adenosylhomocysteinase (EC 3.13.2.1). Genes: Ahcyb (DYACAS_R05660, A0A7K5VNW5), Ahcyl1 (DYACAS_R09091, A0A7K5VRS1)
  S-adenosyl-L-homocysteine + H2O = L-homocysteine + adenosine [RHEA:21708]

Pathway: L-homocysteine biosynthesis (amino-acid biosynthesis) in Platysteira castanea.
